Organism: Protaetiibacter larvae. Proteins placed by automatic annotation (unreviewed entries).

Sub-pathway: 5-aminolevulinate from L-glutamyl-tRNA(Glu)
Step 1 of 2: glutamyl-tRNA reductase (EC 1.2.1.70). Genes: hemA (FLP23_03095, A0A5C1Y829)
  (S)-4-amino-5-oxopentanoate + tRNA(Glu) + NADP(+) = L-glutamyl-tRNA(Glu) + NADPH + H(+) [RHEA:12344]
Step 2 of 2: glutamate-1-semialdehyde 2,1-aminomutase (EC 5.4.3.8). Genes: hemL (FLP23_03150, A0A5C1Y5W0)
  (S)-4-amino-5-oxopentanoate = 5-aminolevulinate [RHEA:14265]

Sub-pathway: coproporphyrinogen-III from 5-aminolevulinate
Step 1 of 4: porphobilinogen synthase (EC 4.2.1.24). Genes: hemB (FLP23_03145, A0A5C1YBB0)
  2 5-aminolevulinate = porphobilinogen + 2 H2O + H(+) [RHEA:24064]
Step 3 of 4: uroporphyrinogen-III synthase (EC 4.2.1.75). Genes: FLP23_03140 (A0A5C1Y6Y7)
  hydroxymethylbilane = uroporphyrinogen III + H2O [RHEA:18965]
Step 4 of 4: uroporphyrinogen decarboxylase (EC 4.1.1.37). Genes: hemE (FLP23_03100, A0A5C1YA81)
  uroporphyrinogen III + 4 H(+) = coproporphyrinogen III + 4 CO2 [RHEA:19865]

Pathway: protoporphyrin-IX biosynthesis (porphyrin-containing compound metabolism) in Protaetiibacter larvae.
